A KEGG organism pathway
Organism: Rossellomorea marisflavi (Prokaryotes > Bacteria > Bacilli > Rossellomorea)
The steps and any description are KEGG's general ones. This genome's genes are matched to them by orthology.

## Reactions
  L-Methionine => S-Adenosyl-L-methionine. Orthophosphate + Diphosphate + S-Adenosyl-L-methionine <=> ATP + L-Methionine + H2O (R00177, EC 2.5.1.6). Catalysed by S-adenosylmethionine synthetase: D5E69_16845.
  3-Dehydroshikimate => 3,5-Dehydroshikimate. 3-Dehydroshikimate + NADP+ <=> 3,5-Dehydroshikimate + NADPH + H+ (R12885, EC 1.1.1.25). Catalysed by shikimate dehydrogenase: aroE (D5E69_15275).

The pathway described above: Biosynthesis of various plant secondary metabolites - Rossellomorea marisflavi
KEGG pathway rmf00999
Class: Metabolism > Biosynthesis of other secondary metabolites
